7-cyano-7-deazaguanine biosynthesis in Spongiactinospora rosea

Class: Purine metabolism. Proteins placed by automatic annotation (unreviewed entries).

Member: 6-carboxytetrahydropterin synthase (EC 4.1.2.50). Genes: DP939_29815 (A0A366LRY9), DP939_22155 (A0A366LXI6)
  7,8-dihydroneopterin 3'-triphosphate + H2O = 6-carboxy-5,6,7,8-tetrahydropterin + triphosphate + acetaldehyde + 2 H(+) [RHEA:27966]
Member: 7-carboxy-7-deazaguanine synthase (EC 4.3.99.3). Genes: queE (DP939_29810, A0A366LS75), queE (DP939_22160, A0A366LX56)
  6-carboxy-5,6,7,8-tetrahydropterin + H(+) = 7-carboxy-7-carbaguanine + NH4(+) [RHEA:27974]
Member: 7-cyano-7-deazaguanine synthase (EC 6.3.4.20). Genes: queC (DP939_29820, A0A366LRJ1), queC (DP939_22150, A0A366LVU4)
  7-carboxy-7-carbaguanine + NH4(+) + 2 ATP = 7-cyano-7-carbaguanine + 2 AMP + 2 diphosphate + 2 H(+) [RHEA:27982]
